L-isoleucine biosynthesis in Sulfuriferula multivorans

Class: Amino-acid biosynthesis. Proteins placed by automatic annotation (unreviewed entries).

Sub-pathway: 2-oxobutanoate from L-threonine
Step 1 of 1: threonine ammonia-lyase (EC 4.3.1.19). Genes: ilvA (SFMTTN_3121, A0A401JH17)
  L-threonine = 2-oxobutanoate + NH4(+) [RHEA:22108]

Sub-pathway: L-isoleucine from 2-oxobutanoate
Step 1 of 4: acetolactate synthase (EC 2.2.1.6). Genes: SFMTTN_1844 (A0A401JEI5), SFMTTN_1845 (A0A401JEJ0)
  2 pyruvate + H(+) = (2S)-2-acetolactate + CO2 [RHEA:25249]
Step 2 of 4: ketol-acid reductoisomerase (NADP(+)) (EC 1.1.1.86); ketol-acid reductoisomerase [NAD(P)(+)] (EC 1.1.1.383). Genes: ilvC (SFMTTN_1843, A0A401JEI3)
  (2R)-2,3-dihydroxy-3-methylbutanoate + NADP(+) = (2S)-2-acetolactate + NADPH + H(+) [RHEA:22068]
  (2R,3R)-2,3-dihydroxy-3-methylpentanoate + NADP(+) = (S)-2-ethyl-2-hydroxy-3-oxobutanoate + NADPH + H(+) [RHEA:13493]
Step 3 of 4: dihydroxy-acid dehydratase (EC 4.2.1.9). Genes: ilvD (SFMTTN_3481, A0A401K0L7)
  (2R,3R)-2,3-dihydroxy-3-methylpentanoate = (S)-3-methyl-2-oxopentanoate + H2O [RHEA:27694]
  (2R)-2,3-dihydroxy-3-methylbutanoate = 3-methyl-2-oxobutanoate + H2O [RHEA:24809]
Step 4 of 4: branched-chain-amino-acid transaminase (EC 2.6.1.42). Genes: ilvE (SFMTTN_2949, A0A401JZQ3)
  L-isoleucine + 2-oxoglutarate = (S)-3-methyl-2-oxopentanoate + L-glutamate [RHEA:24801]
  L-valine + 2-oxoglutarate = 3-methyl-2-oxobutanoate + L-glutamate [RHEA:24813]
  L-leucine + 2-oxoglutarate = 4-methyl-2-oxopentanoate + L-glutamate [RHEA:18321]
